4-amino-4-deoxy-alpha-L-arabinose undecaprenyl phosphate biosynthesis in Salmonella bongori serovar 66:z41:- str. SA19983605

Class: Glycolipid biosynthesis. Proteins placed by automatic annotation (unreviewed entries).

Sub-pathway: 4-amino-4-deoxy-alpha-L-arabinose undecaprenyl phosphate from UDP-4-deoxy-4-formamido-beta-L-arabinose and undecaprenyl phosphate
Step 1 of 2: undecaprenyl-phosphate 4-deoxy-4-formamido-L-arabinose transferase (EC 2.4.2.53). Genes: arnC (LFZ56_07230, A0A248K8K9)
  UDP-4-deoxy-4-formamido-beta-L-arabinose + di-trans,octa-cis-undecaprenyl phosphate = 4-deoxy-4-formamido-alpha-L-arabinopyranosyl di-trans,octa-cis-undecaprenyl phosphate + UDP [RHEA:27722]
Step 2 of 2: 4-deoxy-4-formamido-L-arabinose-phosphoundecaprenol deformylase (EC 3.5.1.n3). Genes: arnD (LFZ56_07220, A0A248K7M3)
  4-deoxy-4-formamido-alpha-L-arabinopyranosyl di-trans,octa-cis-undecaprenyl phosphate + H2O = 4-amino-4-deoxy-alpha-L-arabinopyranosyl di-trans,octa-cis-undecaprenyl phosphate + formate [RHEA:27734]
